Menaquinone biosynthesis in Apis cerana cerana

Class: Quinol/quinone metabolism. Proteins placed by automatic annotation (unreviewed entries).

Other members. Genes: APICC_01907 (A0A2A3ELP7)
